Pyruvate fermentation in Clostridium lentum

Class: Fermentation. Proteins placed by automatic annotation (unreviewed entries).

Sub-pathway: formate from pyruvate
Step 1 of 1: formate C-acetyltransferase (EC 2.3.1.54). Genes: pflB (H8R92_02785, A0A8I0DMR2), pflB (H8R92_10405, A0A8I0DNW1)
  formate + acetyl-CoA = pyruvate + CoA [RHEA:11844]
